A KEGG organism pathway
Organism: Bos javanicus (banteng) (Eukaryotes > Animals > Mammals > Artiodactyla)
Genes are placed on KEGG's reference pathway by orthology. The organism may not use every step.
Only part of this genome's gene assignments is listed here.

Interactions and regulation (reference wiring, genes placed by orthology)
Dopamine activates DRD2, DRD1, DRD5 and DRD3/DRD4.
DRD2 indirectly inhibits TH.
DRD5 activates 133252724 [GNAQ] and GNAS/GNAL/133259478 [GNAS].
GNAS/GNAL/133259478 [GNAS] activates ADCY5.
ADCY5 activates 3',5'-Cyclic AMP.
3',5'-Cyclic AMP activates PRKACB/PRKACA.
PRKACB/PRKACA activates CREB1 group (CREB1, ATF4, CREB3L1, CREB3L4, CREB3L2, CREB3L3, CREB3, CREB5, ATF6B), CACNA1C/CACNA1D, GRIN2A and GRIA2/GRIA3/GRIA4 by phosphorylation.
PRKACB/PRKACA indirectly activates MAPK14 group (MAPK14, MAPK13, MAPK12, MAPK11, MAPK8, MAPK10, MAPK9).
MAPK14 group activates FOS.
133252724 [GNAQ] activates PLCB3 group (PLCB3, PLCB2, PLCB1, PLCB4).
PLCB3 group activates D-myo-Inositol 1,4,5-trisphosphate and Diacylglycerol.
D-myo-Inositol 1,4,5-trisphosphate activates ITPR1/ITPR2.
Diacylglycerol activates PRKCA/PRKCB/PRKCG.
PRKCA/PRKCB/PRKCG activates FOS.
DRD1 activates 133252724 [GNAQ] and GNAS/GNAL/133259478 [GNAS].
DRD1 binds CALY.
DRD2 activates SLC6A3.
DRD2 activates GNAI2 group (GNAI2, GNAI3, GNAI1, GNB1, GNB5, GNG5, GNG7, GNG10, GNG11, GNG13) and the complex of ARRB1/ARRB2 + PPP2CB group (PPP2CB, PPP2CA, PPP2R1A, PPP2R1B, PPP2R2C, PPP2R2B, PPP2R2A, PPP2R3C, PPP2R3B, PPP2R3A, PPP2R5A, PPP2R5C, PPP2R5D, PPP2R5B, PPP2R5E, 133230626 [PPP2C], 133241970 [PPP2R1], 133241971 [PPP2R1]).
GNAI2 group activates KCNJ3/KCNJ9/KCNJ5 and PLCB3 group.
GNAI2 group inhibits CACNA1B and ADCY5.
DRD3/DRD4 activates GNAI2 group.
Calcium cation activates 133233461 [CALM], PRKCA/PRKCB/PRKCG and CREB1 group.
133233461 [CALM] activates PPP3CB/PPP3CA/PPP3CC and CAMK2G group (CAMK2G, CAMK2B, CAMK2D, CAMK2A).
PPP3CB/PPP3CA/PPP3CC inhibits CACNA1C/CACNA1D by dephosphorylation.
PPP1CC/PPP1CA/PPP1CB inhibits CACNA1C/CACNA1D, GRIN2A and GRIA2/GRIA3/GRIA4 by dephosphorylation.
PPP2CB group inhibits AKT3/AKT2/AKT1 by dephosphorylation.
AKT3/AKT2/AKT1 inhibits GSK3A/GSK3B/133252985 [GSK3A] by phosphorylation.
GSK3A/GSK3B/133252985 [GSK3A] indirectly inhibits GRIN2A and the complex of KIF5A/KIF5B/KIF5C + GRIA2/GRIA3/GRIA4.
GSK3A/GSK3B/133252985 [GSK3A] indirectly activates BMAL1.

Genes
MAOB (133243453): monoamine oxidase [K00274; EC 1.4.3.4]
MAOA (133243454): monoamine oxidase [K00274; EC 1.4.3.4]
TH (133241615): tyrosine 3-monooxygenase [K00501; EC 1.14.16.2]
TOMT (133226799): catechol O-methyltransferase [K00545; EC 2.1.1.6]
COMT (133229237): catechol O-methyltransferase [K00545; EC 2.1.1.6]
DDC (133245784): aromatic-L-amino-acid/L-tryptophan decarboxylase [K01593; EC 4.1.1.28, 4.1.1.105]
133233461: calmodulin-alpha-like [K02183]
BMAL1 (133261926): aryl hydrocarbon receptor nuclear translocator-like protein 1 [K02296]
PRKCA (133232989): classical protein kinase C alpha type [K02677; EC 2.7.11.13]
GSK3B (133237455): glycogen synthase kinase 3 beta [K03083; EC 2.7.11.26]
PPP2R1A (133229678): serine/threonine-protein phosphatase 2A regulatory subunit A [K03456]
133241970: serine/threonine-protein phosphatase 2A regulatory subunit A [K03456]
133241971: serine/threonine-protein phosphatase 2A regulatory subunit A [K03456]
PPP2R1B (133261717): serine/threonine-protein phosphatase 2A regulatory subunit A [K03456]
DRD1 (133255563): dopamine receptor D1 [K04144]
DRD2 (133261748): dopamine receptor D2 [K04145]
DRD3 (133253760): dopamine receptor D3 [K04146]
DRD4 (133241669): dopamine receptor D4 [K04147]
PRKACB (133244383): protein kinase A [K04345; EC 2.7.11.11]
PRKACA (133250541): protein kinase A [K04345; EC 2.7.11.11]
PPP3CB (133240473): serine/threonine-protein phosphatase 2B catalytic subunit [K04348; EC 3.1.3.16]
PPP3CA (133249319): serine/threonine-protein phosphatase 2B catalytic subunit [K04348; EC 3.1.3.16]
PPP3CC (133253335): serine/threonine-protein phosphatase 2B catalytic subunit [K04348; EC 3.1.3.16]
PPP2R2C (133249825): serine/threonine-protein phosphatase 2A regulatory subunit B [K04354]
PPP2R2B (133251433): serine/threonine-protein phosphatase 2A regulatory subunit B [K04354]
PPP2R2A (133252896): serine/threonine-protein phosphatase 2A regulatory subunit B [K04354]
ATF4 (133248413): cyclic AMP-dependent transcription factor ATF-4 [K04374]
FOS (133254987): proto-oncogene protein c-fos [K04379]
133230626: serine/threonine-protein phosphatase 2A catalytic subunit [K04382; EC 3.1.3.16]
PPP2CB (133239965): serine/threonine-protein phosphatase 2A catalytic subunit [K04382; EC 3.1.3.16]
PPP2CA (133251273): serine/threonine-protein phosphatase 2A catalytic subunit [K04382; EC 3.1.3.16]
ARRB1 (133226856): beta-arrestin [K04439]
ARRB2 (133232027): beta-arrestin [K04439]
MAPK8 (133240572): mitogen-activated protein kinase 8/9/10 (c-Jun N-terminal kinase) [K04440; EC 2.7.11.24]
MAPK10 (133249809): mitogen-activated protein kinase 8/9/10 (c-Jun N-terminal kinase) [K04440; EC 2.7.11.24]
MAPK9 (133250268): mitogen-activated protein kinase 8/9/10 (c-Jun N-terminal kinase) [K04440; EC 2.7.11.24]
MAPK14 (133236154): p38 MAP kinase [K04441; EC 2.7.11.24]
MAPK13 (133236156): p38 MAP kinase [K04441; EC 2.7.11.24]
MAPK12 (133248575): p38 MAP kinase [K04441; EC 2.7.11.24]
MAPK11 (133248576): p38 MAP kinase [K04441; EC 2.7.11.24]
AKT3 (133227689): RAC serine/threonine-protein kinase [K04456; EC 2.7.11.1]
AKT2 (133230605): RAC serine/threonine-protein kinase [K04456; EC 2.7.11.1]
AKT1 (133234666): RAC serine/threonine-protein kinase [K04456; EC 2.7.11.1]
CAMK2G (133240489): calcium/calmodulin-dependent protein kinase (CaM kinase) II [K04515; EC 2.7.11.17]
CAMK2B (133246298): calcium/calmodulin-dependent protein kinase (CaM kinase) II [K04515; EC 2.7.11.17]
CAMK2D (133249236): calcium/calmodulin-dependent protein kinase (CaM kinase) II [K04515; EC 2.7.11.17]
CAMK2A (133251484): calcium/calmodulin-dependent protein kinase (CaM kinase) II [K04515; EC 2.7.11.17]
GNB1 (133227933): guanine nucleotide-binding protein G(I)/G(S)/G(T) subunit beta-1 [K04536]
GNB5 (133254641): guanine nucleotide-binding protein subunit beta-5 [K04539]
GNG5 (133244378): guanine nucleotide-binding protein G(I)/G(S)/G(O) subunit gamma-5 [K04542]
GNG7 (133250926): guanine nucleotide-binding protein G(I)/G(S)/G(O) subunit gamma-7 [K04543]
GNG10 (133253157): guanine nucleotide-binding protein G(I)/G(S)/G(O) subunit gamma-10 [K04545]
GNG11 (133245833): guanine nucleotide-binding protein G(I)/G(S)/G(O) subunit gamma-11 [K04546]
GNG13 (133238056): guanine nucleotide-binding protein G(I)/G(S)/G(O) subunit gamma-13 [K04547]
GNAI2 (133235379): guanine nucleotide-binding protein G(i) subunit alpha [K04630]
GNAI3 (133244154): guanine nucleotide-binding protein G(i) subunit alpha [K04630]
GNAI1 (133245990): guanine nucleotide-binding protein G(i) subunit alpha [K04630]
GNAS (133259475): guanine nucleotide-binding protein G(s) subunit alpha [K04632]
133259478: guanine nucleotide-binding protein G(s) subunit alpha [K04632]
GNAL (133237662): guanine nucleotide-binding protein G(olf) subunit alpha [K04633]
133252724: guanine nucleotide-binding protein G(q) subunit alpha [K04634]
CACNA1B (133257852): voltage-dependent calcium channel N type alpha-1B [K04849]
CACNA1C (133248333): voltage-dependent calcium channel L type alpha-1C [K04850]
CACNA1D (133235310): voltage-dependent calcium channel L type alpha-1D [K04851]
ITPR1 (133235182): inositol 1,4,5-triphosphate receptor type 1 [K04958]
ITPR2 (133247993): inositol 1,4,5-triphosphate receptor type 2 [K04959]
KCNJ3 (133259767): potassium inwardly-rectifying channel subfamily J member 3 [K04997]
KCNJ5 (133241208): potassium inwardly-rectifying channel subfamily J member 5 [K04999]
KCNJ9 (133238588): potassium inwardly-rectifying channel subfamily J member 9 [K05002]
SLC6A3 (133233796): solute carrier family 6 (neurotransmitter transporter, dopamine) member 3 [K05036]
GRIA2 (133228677): glutamate receptor 2 [K05198]
GRIA3 (133243029): glutamate receptor 3 [K05199]
GRIA4 (133261621): glutamate receptor 4 [K05200]
GRIN2A (133238225): glutamate receptor ionotropic, NMDA 2A [K05209]
DRD5 (133249848): dopamine receptor D5 [K05840]
PLCB3 (133241372): phosphatidylinositol phospholipase C, beta [K05858; EC 3.1.4.11]
PLCB2 (133256051): phosphatidylinositol phospholipase C, beta [K05858; EC 3.1.4.11]
PLCB1 (133258896): phosphatidylinositol phospholipase C, beta [K05858; EC 3.1.4.11]
PLCB4 (133258898): phosphatidylinositol phospholipase C, beta [K05858; EC 3.1.4.11]
CREB1 (133227791): cyclic AMP-responsive element-binding protein 1 [K05870]
PPP1CC (133228825): serine/threonine-protein phosphatase PP1 catalytic subunit [K06269; EC 3.1.3.16]
PPP1CA (133241533): serine/threonine-protein phosphatase PP1 catalytic subunit [K06269; EC 3.1.3.16]
PPP1CB (133257280): serine/threonine-protein phosphatase PP1 catalytic subunit [K06269; EC 3.1.3.16]
ADCY5 (133241582): adenylate cyclase 5 [K08045; EC 4.6.1.1]
SLC18A2 (133239456): MFS transporter, DHA1 family, solute carrier family 18 (vesicular amine transporter), member A1/2 [K08155]
SLC18A1 (133252852): MFS transporter, DHA1 family, solute carrier family 18 (vesicular amine transporter), member A1/2 [K08155]
GSK3A (133230674): glycogen synthase kinase 3 alpha [K08822; EC 2.7.11.26]
133252985: glycogen synthase kinase 3 alpha [K08822; EC 2.7.11.26]
CREB5 (133246201): cyclic AMP-responsive element-binding protein 5 [K09047]
CREB3L1 (133227026): cyclic AMP-responsive element-binding protein 3 [K09048]
CREB3L4 (133240447): cyclic AMP-responsive element-binding protein 3 [K09048]
CREB3L2 (133246471): cyclic AMP-responsive element-binding protein 3 [K09048]
CREB3L3 (133250867): cyclic AMP-responsive element-binding protein 3 [K09048]
CREB3 (133253303): cyclic AMP-responsive element-binding protein 3 [K09048]
ATF6B (133236476): cyclic AMP-dependent transcription factor ATF-6 beta [K09049]
KIF5A (133247633): kinesin family member 5 (plus-end-directed kinesin ATPase) [K10396; EC 5.6.1.3]
KIF5B (133259120): kinesin family member 5 (plus-end-directed kinesin ATPase) [K10396; EC 5.6.1.3]
KIF5C (133260230): kinesin family member 5 (plus-end-directed kinesin ATPase) [K10396; EC 5.6.1.3]
PPP2R3C (133233947): serine/threonine-protein phosphatase 2A regulatory subunit B'' [K11583]
PPP2R3B (133242195): serine/threonine-protein phosphatase 2A regulatory subunit B'' [K11583]
PPP2R3A (133249885): serine/threonine-protein phosphatase 2A regulatory subunit B'' [K11583]
PPP2R5A (133228138): serine/threonine-protein phosphatase 2A regulatory subunit B' [K11584]
PPP2R5C (133234605): serine/threonine-protein phosphatase 2A regulatory subunit B' [K11584]
PPP2R5D (133236292): serine/threonine-protein phosphatase 2A regulatory subunit B' [K11584]
PPP2R5B (133241410): serine/threonine-protein phosphatase 2A regulatory subunit B' [K11584]
PPP2R5E (133254806): serine/threonine-protein phosphatase 2A regulatory subunit B' [K11584]
CALY (133239604): neuron-specific vesicular protein calcyon [K15493]
PRKCB (133238399): classical protein kinase C beta type [K19662; EC 2.7.11.13]
PRKCG (133231035): classical protein kinase C gamma type [K19663; EC 2.7.11.13]

Name of this pathway: Dopaminergic synapse - Bos javanicus (banteng)
KEGG pathway bjv04728
Class: Organismal Systems > Nervous system
